# Protein modification > acetylation > NatB N-terminal acetylase complex

Organism: Glycine max
Source: MapMan bin assignment (MapMan store resource 533)

Protein modification > acetylation > NatB N-terminal acetylase complex > catalytic component NAA20 (1):
- LOC100306394 (uncharacterized LOC100306394)

Protein modification > acetylation > NatB N-terminal acetylase complex > auxiliary component NAA25 (2):
LOC100800201 LOC100808947

Identifier: 18.2.2
Parent bin: Protein modification > acetylation
Child terms with annotated genes: Protein modification > acetylation > NatB N-terminal acetylase complex > catalytic component NAA20 (1); Protein modification > acetylation > NatB N-terminal acetylase complex > auxiliary component NAA25 (2)
